MapMan bin: External stimuli response > virus > tobamovirus multiplication > small GTPase (ARL8)
Species: Solanum lycopersicum
Database: MapMan bin assignment (MapMan store resource 539)
Identifier: 26.11.2.4
Parent bin: External stimuli response > virus > tobamovirus multiplication

Genes assigned to this bin (4):
LOC101247784 LOC101254552 LOC101266697 LOC104645674
